Polypeptide chain elongation in Dorea longicatena

Class: Protein biosynthesis. Proteins placed by automatic annotation (unreviewed entries).

Other members. Genes: efp (DW265_05245, A0A174JCI2)
